Lipoprotein biosynthesis (N-acyl transfer) in Actinokineospora iranica

Class: Protein modification. Proteins placed by automatic annotation (unreviewed entries).

Member: apolipoprotein N-acyltransferase (EC 2.3.1.269). Genes: lnt (SAMN05216174_10190, A0A1G6ITC0)
  N-terminal S-1,2-diacyl-sn-glyceryl-L-cysteinyl-[lipoprotein] + a glycerophospholipid = N-acyl-S-1,2-diacyl-sn-glyceryl-L-cysteinyl-[lipoprotein] + a 2-acyl-sn-glycero-3-phospholipid + H(+) [RHEA:48228]
